Regulon: Tp7g35640 targets
Species: Thellungiella parvula
Database: PlantRegMap
Method: promoter motif matches that lie in conserved elements or pass the FunTFBS conservation filter

Targets with a functional binding site (FunTFBS) (42):
Tp1g09460 Tp1g17240 Tp1g18340 Tp1g20220 Tp1g21170 Tp1g28600 Tp1g28740 Tp1g41190 Tp2g10750 Tp2g14170 Tp2g14930 Tp2g16060 Tp2g16930 Tp2g28830 Tp3g00790 Tp3g04390 Tp3g12840 Tp3g24230 Tp3g29240 Tp4g01490 Tp4g13000 Tp4g15050 Tp5g00580 Tp5g05780 Tp5g14530
Tp5g25040 Tp5g27940 Tp5g31460 Tp5g32980 Tp6g00500 Tp6g00520 Tp6g15030 Tp6g23940 Tp6g27610 Tp6g32670 Tp6g38920 Tp7g02200 Tp7g12660 Tp7g24330 Tp7g25130 Tp7g27030 Tp7g36720

Targets with a motif in a conserved element (330):
Tp1g02090, Tp1g02540, Tp1g04750, Tp1g06560, Tp1g08640, Tp1g09080, Tp1g09100, Tp1g09290, Tp1g10010, Tp1g10850, Tp1g11300, Tp1g12720, Tp1g12740, Tp1g12830, Tp1g12930, Tp1g13200, Tp1g13270, Tp1g13850, Tp1g14040, Tp1g15010, Tp1g15020, Tp1g16080, Tp1g16350, Tp1g16580, Tp1g19660,
Tp1g20040, Tp1g21740, Tp1g22870, Tp1g22960, Tp1g24930, Tp1g25180, Tp1g25770, Tp1g25910, Tp1g27470, Tp1g27670, Tp1g27750, Tp1g27820, Tp1g27920, Tp1g28220, Tp1g31260, Tp1g33810, Tp1g34010, Tp1g34400, Tp1g34830, Tp1g34850, Tp1g35210, Tp1g36820, Tp1g37640, Tp1g41720, Tp2g00100,
Tp2g00630, Tp2g01020, Tp2g02900, Tp2g04080, Tp2g04750, Tp2g05130, Tp2g09000, Tp2g09050, Tp2g11110, Tp2g11640, Tp2g11880, Tp2g13080, Tp2g13350, Tp2g13470, Tp2g13490, Tp2g13500, Tp2g14640, Tp2g14970, Tp2g15220, Tp2g15240, Tp2g18980, Tp2g19790, Tp2g19820, Tp2g20150, Tp2g23410,
Tp2g24680, Tp2g25180, Tp2g25680, Tp2g25880, Tp2g27390, Tp2g29920, Tp3g00370, Tp3g01250, Tp3g01370, Tp3g01950, Tp3g02780, Tp3g04500, Tp3g04510, Tp3g04530, Tp3g05050, Tp3g06810, Tp3g06880, Tp3g08110, Tp3g09640, Tp3g10360, Tp3g10870, Tp3g11390, Tp3g12570, Tp3g13310, Tp3g13440,
Tp3g13710, Tp3g14210, Tp3g14740, Tp3g15850, Tp3g16420, Tp3g16520, Tp3g17560, Tp3g17860, Tp3g18800, Tp3g20210, Tp3g20630, Tp3g20800, Tp3g21400, Tp3g24300, Tp3g26830, Tp3g27980, Tp3g29870, Tp3g30120, Tp3g30590, Tp3g31520, Tp3g31800, Tp3g32100, Tp3g32380, Tp3g32980, Tp3g33500,
Tp4g02460, Tp4g02830, Tp4g03450, Tp4g05200, Tp4g08080, Tp4g08370, Tp4g08770, Tp4g09380, Tp4g10140, Tp4g10950, Tp4g11080, Tp4g11650, Tp4g11760, Tp4g12630, Tp4g13220, Tp4g13630, Tp4g14030, Tp4g15250, Tp4g15290, Tp4g16370, Tp4g17480, Tp4g17550, Tp4g17870, Tp4g18070, Tp4g18190,
Tp4g18860, Tp4g19090, Tp4g20410, Tp4g20600, Tp4g21620, Tp4g22110, Tp4g22150, Tp4g22500, Tp4g23960, Tp4g25040, Tp4g28080, Tp4g28320, Tp4g28620, Tp4g29280, Tp4g29430, Tp4g29780, Tp5g00300, Tp5g01520, Tp5g01620, Tp5g02230, Tp5g02710, Tp5g02720, Tp5g02860, Tp5g03020, Tp5g03260,
Tp5g03890, Tp5g04130, Tp5g05110, Tp5g06280, Tp5g07220, Tp5g07370, Tp5g07440, Tp5g07500, Tp5g07580, Tp5g08340, Tp5g08360, Tp5g08530, Tp5g08700, Tp5g08760, Tp5g08770, Tp5g09810, Tp5g09920, Tp5g10110, Tp5g10570, Tp5g10770, Tp5g10930, Tp5g12100, Tp5g13820, Tp5g21300, Tp5g21980,
Tp5g22700, Tp5g22900, Tp5g22910, Tp5g23160, Tp5g23580, Tp5g23850, Tp5g23930, Tp5g23970, Tp5g24470, Tp5g24890, Tp5g24970, Tp5g25850, Tp5g26280, Tp5g26670, Tp5g29050, Tp5g29680, Tp5g29810, Tp5g30550, Tp5g30820, Tp5g31230, Tp5g31780, Tp5g32070, Tp5g32670, Tp5g32910, Tp5g33160,
Tp5g34670, Tp5g35920, Tp6g00240, Tp6g01300, Tp6g01990, Tp6g02410, Tp6g02600, Tp6g03480, Tp6g07300, Tp6g07530, Tp6g08380, Tp6g10130, Tp6g12630, Tp6g13100, Tp6g15070, Tp6g15120, Tp6g15170, Tp6g15180, Tp6g15550, Tp6g16050, Tp6g17000, Tp6g17980, Tp6g17990, Tp6g18720, Tp6g19020,
Tp6g19800, Tp6g20380, Tp6g22730, Tp6g22780, Tp6g23300, Tp6g23350, Tp6g24240, Tp6g24300, Tp6g25510, Tp6g25860, Tp6g26450, Tp6g27490, Tp6g27600, Tp6g27960, Tp6g28090, Tp6g29200, Tp6g29290, Tp6g29660, Tp6g30690, Tp6g30910, Tp6g32400, Tp6g32590, Tp6g32750, Tp6g32850, Tp6g33560,
Tp6g33720, Tp6g34090, Tp6g34200, Tp6g34310, Tp6g34490, Tp6g35440, Tp6g35680, Tp6g37430, Tp6g38610, Tp6g38790, Tp6g39780, Tp7g00420, Tp7g00600, Tp7g01650, Tp7g02120, Tp7g02130, Tp7g08050, Tp7g12490, Tp7g13760, Tp7g14230, Tp7g16590, Tp7g16730, Tp7g16980, Tp7g17080, Tp7g18510,
Tp7g18630, Tp7g19040, Tp7g19960, Tp7g20280, Tp7g20690, Tp7g22080, Tp7g22420, Tp7g22880, Tp7g22930, Tp7g22940, Tp7g23250, Tp7g23670, Tp7g25390, Tp7g25870, Tp7g28120, Tp7g30620, Tp7g30870, Tp7g31150, Tp7g31250, Tp7g32400, Tp7g32840, Tp7g33010, Tp7g33170, Tp7g34170, Tp7g34190,
Tp7g34520, Tp7g35400, Tp7g35590, Tp7g36770, Tp7g37010
